Glutathione metabolism in Caulobacter vibrioides CB15

Class: Sulfur metabolism. Proteins placed by automatic annotation (unreviewed entries).

Member: glutathione gamma-glutamate hydrolase (EC 3.4.19.13); gamma-glutamyltransferase (EC 2.3.2.2). Genes: CC_0984 (Q9A9J6), CC_0104 (Q9ABW6)
  glutathione + H2O = L-cysteinylglycine + L-glutamate [RHEA:28807]
  an N-terminal (5-L-glutamyl)-[peptide] + an alpha-amino acid = 5-L-glutamyl amino acid + an N-terminal L-alpha-aminoacyl-[peptide] [RHEA:23904]
  an S-substituted glutathione + H2O = an S-substituted L-cysteinylglycine + L-glutamate [RHEA:59468]
Member: glutathione gamma-glutamate hydrolase (EC 3.4.19.13); gamma-glutamyltransferase (EC 2.3.2.2). Genes: CC_0531 (Q9AAR5)
  an S-substituted glutathione + H2O = an S-substituted L-cysteinylglycine + L-glutamate [RHEA:59468]
  an N-terminal (5-L-glutamyl)-[peptide] + an alpha-amino acid = 5-L-glutamyl amino acid + an N-terminal L-alpha-aminoacyl-[peptide] [RHEA:23904]
  glutathione + H2O = L-cysteinylglycine + L-glutamate [RHEA:28807]
